Dafachronic acid biosynthesis in Cottoperca gobio

Class: Steroid hormone biosynthesis. Proteins placed by automatic annotation (unreviewed entries).

Member: cholesterol 7-desaturase (EC 1.14.19.21). Genes: LOC115016994 (A0A6J2QSV2)
  cholesterol + NADH + O2 + H(+) = 7-dehydrocholesterol + NAD(+) + 2 H2O [RHEA:51644]
  cholesterol + NADPH + O2 + H(+) = 7-dehydrocholesterol + NADP(+) + 2 H2O [RHEA:45024]
